Gut microbiome atlas model msp_0899: Citrate cycle (TCA cycle)
Organism: unclassified Clostridiales 4 (metagenomic species pangenome msp_0899)
6 reactions.
The model file names no subsystems; reactions are grouped by the subsystem or pathway that their identifiers have in BiGG, VMH, KEGG or MetaCyc, so a group may be only a fragment of its pathway.

1. Pyruvate:carbon-dioxide ligase (ADP-forming), EC 6.4.1.1
   ATP + Pyruvate + H2CO3 ⇌ ADP + Phosphate + Oxaloacetate + H+  (cytosol)

2. Isocitrate:NAD+ oxidoreductase (decarboxylating), EC 1.1.1.41, 1.1.1.286
   NAD + Isocitrate → NADH + CO2 + 2-Oxoglutarate  (cytosol)

3. (S)-Malate hydro-lyase, EC 4.2.1.2
   L-Malate ⇌ H2O + Fumarate  (cytosol)

4. Succinate:ubiquinone oxidoreductase, EC 1.3.5.1
   Succinate + Q ⇌ Fumarate + QH2  (cytosol)

5. citrate hydro-lyase, EC 4.2.1.3, 4.2.1.4
   Citrate ⇌ H2O + cis-Aconitate  (cytosol)

6. isocitrate hydro-lyase, EC 4.2.1.3
   Isocitrate ⇌ H2O + cis-Aconitate  (cytosol)